A KEGG organism pathway
Organism: Salipaludibacillus sp. LMS25 (Prokaryotes > Bacteria > Bacilli > Salipaludibacillus)
The steps and any description are KEGG's general ones. This genome's genes are matched to them by orthology.

## Reaction sequence 1
1) L-Aspartate => Iminoaspartate. L-Aspartate + Oxygen <=> Iminoaspartate + Hydrogen peroxide (R00481, EC 1.4.3.16). Catalysed by L-aspartate oxidase: nadB (MM221_16720).
2) Iminoaspartate => Quinolinate. Quinolinate + 2 H2O + Orthophosphate <=> Iminoaspartate + Glycerone phosphate (R04292, EC 2.5.1.72). Catalysed by quinolinate synthase: nadA (MM221_16730).
3) Quinolinate => Nicotinate D-ribonucleotide. Nicotinate D-ribonucleotide + Diphosphate + CO2 <=> Quinolinate + 5-Phospho-alpha-D-ribose 1-diphosphate (R03348, EC 2.4.2.19). Catalysed by nicotinate-nucleotide pyrophosphorylase (carboxylating): nadC (MM221_16725).
4) Nicotinate D-ribonucleotide <=> Deamino-NAD+. ATP + Nicotinate D-ribonucleotide <=> Diphosphate + Deamino-NAD+ (R03005, EC 2.7.7.18). Catalysed by nicotinate-nucleotide adenylyltransferase: nadD (MM221_17540).
5) Deamino-NAD+ => NAD+. ATP + Deamino-NAD+ + Ammonia <=> AMP + Diphosphate + NAD+ (R00189, EC 6.3.1.5). Catalysed by NAD+ synthase: nadE (MM221_20850).

## Further reactions
  Nicotinate D-ribonucleotide <=> Nicotinate. Nicotinate D-ribonucleotide + Diphosphate + ADP + Orthophosphate <=> Nicotinate + 5-Phospho-alpha-D-ribose 1-diphosphate + ATP + H2O + H+ (R01724, EC 6.3.4.21). Catalysed by nicotinate phosphoribosyltransferase: MM221_01380, MM221_03350, MM221_12155.
  Nicotinate D-ribonucleoside <=> Nicotinate. Nicotinate D-ribonucleoside + Orthophosphate <=> Nicotinate + alpha-D-Ribose 1-phosphate + H+ (R02295, EC 2.4.2.1). Catalysed by purine-nucleoside phosphorylase: MM221_09890, MM221_18710; purine-nucleoside phosphorylase: deoD (MM221_17440).
  Nicotinamide D-ribonucleotide <=> NAD+. ATP + Nicotinamide D-ribonucleotide <=> Diphosphate + NAD+ (R00137, EC 2.7.7.18). Catalysed by nicotinate-nucleotide adenylyltransferase: nadD.
  NAD+ => NADP+. ATP + NAD+ <=> ADP + NADP+ (R00104, EC 2.7.1.23). Catalysed by NAD+ kinase: MM221_01740, MM221_03190.
  Nicotinamide-beta-riboside <=> Nicotinamide. Nicotinamide-beta-riboside + Orthophosphate <=> Nicotinamide + alpha-D-Ribose 1-phosphate (R02294, EC 2.4.2.1). Catalysed by purine-nucleoside phosphorylase: MM221_09890, MM221_18710; purine-nucleoside phosphorylase: deoD.

Name of this pathway: Nicotinate and nicotinamide metabolism - Salipaludibacillus sp. LMS25
KEGG pathway slms00760
Class: Metabolism > Metabolism of cofactors and vitamins

## Modules complete in this genome
  NAD biosynthesis, aspartate => quinolinate => NAD (M00115)
